Amino sugar and nucleotide sugar metabolism in unclassified Muribaculaceae (metagenomic species pangenome msp_0753)
Subsystem of Gut microbiome atlas model msp_0753, a genome-scale metabolic model of unclassified Muribaculaceae (metagenomic species pangenome msp_0753). It holds 12 reactions.
The model file names no subsystems; reactions are grouped by the subsystem or pathway that their identifiers have in BiGG, VMH, KEGG or MetaCyc, so a group may be only a fragment of its pathway.

- H2O + Chitobiose -> 2 N-Acetyl-D-glucosamine in the cytosol. Hexosaminidase (EC 3.2.1.52), no gene assigned.
- CTP + Neu5Ac -> PPi + CMP-N-acetylneuraminate in the cytosol. CTP:N-acylneuraminate cytidylyltransferase (EC 2.7.7.43), no gene assigned.
- D-Glucosamine1-phosphate <-> D-Glucosamine phosphate in the cytosol. D-Glucosamine 1-phosphate 1,6-phosphomutase (EC 5.4.2.10, 5.4.2.2), no gene assigned.
- H2O + D-Glucosamine phosphate <-> NH3 + D-fructose-6-phosphate in the cytosol. D-Glucosamine-6-phosphate ketol-isomerase(deaminating) (EC 3.5.99.6), no gene assigned.
- CTP + NeuNGc -> PPi + CMP-NeuNGc in the cytosol. CTP:N-acylneuraminate cytidylyltransferase (EC 2.7.7.43), no gene assigned.
- Acetyl-CoA + D-Glucosamine1-phosphate -> CoA + H+ + N-Acetyl-D-glucosamine1-phosphate in the cytosol. Acetyl-CoA:D-glucosamine-1-phosphate N-acetyltransferase (EC 2.3.1.157, 2.3.1.4), no gene assigned.
- UTP + N-Acetyl-D-glucosamine1-phosphate <-> PPi + UDP-N-acetylglucosamine in the cytosol. UTP:N-acetyl-alpha-D-glucosamine-1-phosphate uridylyltransferase (EC 2.7.7.23), no gene assigned.
- UDP-N-acetylglucosamine + Phosphoenolpyruvate <-> Phosphate + H+ + UDP-N-acetylglucosamine enolpyruvate in the cytosol. Phosphoenolpyruvate:UDP-N-acetyl-D-glucosamine (EC 2.5.1.7), no gene assigned.
- NADH + H+ + UDP-N-acetylglucosamine enolpyruvate -> NAD + UDP-MurNAc in the cytosol. UDP-N-acetylmuramate:NADP+ oxidoreductase (EC 1.1.1.158), no gene assigned.
- NADPH + H+ + UDP-N-acetylglucosamine enolpyruvate -> NADP + UDP-MurNAc in the cytosol. UDP-N-acetylmuramate:NADP+ oxidoreductase (EC 1.1.1.158), no gene assigned.
- Undecaprenylphosphate + UDP-L-Ara4FN <-> UDP + Undecaprenyl phosphate alpha-L-Ara4FN in the cytosol. rxn07476 (EC 2.7.8.-), no gene assigned.
- N-Acetylmuramate + Protein N-pros-phosphohistidine <-> Protein histidine + MurNAc 6-phosphate in the cytosol. Protein-N(pai)-phosphohistidine:sugar N(pai)-phosphotransferase (EC 2.7.1.69), no gene assigned.